Organism: Mycolicibacterium canariasense. Proteins placed by automatic annotation (unreviewed entries).

Sub-pathway: D-glyceraldehyde 3-phosphate and acetaldehyde from 2-deoxy-alpha-D-ribose 1-phosphate
Step 2 of 2: deoxyribose-phosphate aldolase (EC 4.1.2.4). Genes: deoC (RMCC_2264, A0A124E204)
  2-deoxy-D-ribose 5-phosphate = D-glyceraldehyde 3-phosphate + acetaldehyde [RHEA:12821]

Pathway: 2-deoxy-D-ribose 1-phosphate degradation (carbohydrate degradation) in Mycolicibacterium canariasense.
